MapMan bin: PS > calvin cycle > TPI
Species: Eucalyptus grandis
Database: MapMan bin assignment (MapMan 3, Phytozome 201)
Identifier: 1.3.5
Parent bin: PS > calvin cycle

Genes assigned to this bin (2):
- LOC104420884 (triosephosphate isomerase, cytosolic)
- LOC104422491 (triosephosphate isomerase, cytosolic)
